Gut microbiome atlas model msp_0948: Reactions with no subsystem (part 2 of 2)
Organism: unclassified Prevotella (metagenomic species pangenome msp_0948)
276 reactions.

131. Phosphatidylserine syntase (n-C16:1), EC 2.7.8.8
   L-Serine + CDP-1,2-dihexadec-9-enoylglycerol → CMP + H+ + phosphatidylserine dihexadec-9-enoyl  (cytosol)

132. Phosphatidylserine decarboxylase (n-C16:1), EC 4.1.1.65
   2 H+ + phosphatidylserine dihexadec-9-enoyl ⇌ CO2 + phosphatidylethanolamine dihexadec-9enoyl  (cytosol)

133. Phosphatidylserine syntase (n-C18:0), EC 2.7.8.8
   L-Serine + CDP-1,2-dioctadecanoylglycerol → CMP + H+ + phosphatidylserine dioctadecanoyl  (cytosol)

134. Phosphatidylserine decarboxylase (n-C18:0), EC 4.1.1.65
   2 H+ + phosphatidylserine dioctadecanoyl ⇌ CO2 + phosphatidylethanolamine dioctadecanoyl  (cytosol)

135. Phosphatidylserine syntase (n-C18:1), EC 2.7.8.8
   L-Serine + CDP-1,2-dioctadec-11-enoylglycerol → CMP + H+ + phosphatidylserine dioctadec-11-enoyl  (cytosol)

136. Phosphatidylserine decarboxylase (n-C18:1), EC 4.1.1.65
   2 H+ + phosphatidylserine dioctadec-11-enoyl ⇌ CO2 + phosphatidylethanolamine dioctadec-11-enoyl  (cytosol)

137. Phosphatidylserine syntase (Ecoli), EC 2.7.8.8
   L-Serine + CDP-diacylglycerol → CMP + phosphatidylserine (Ecoli)  (cytosol)

138. Phosphatidylserine decarboxylase (Ecoli), EC 4.1.1.65
   H+ + phosphatidylserine (Ecoli) → CO2 + Phosphatidylethanolamine (Ecoli)  (cytosol)

139. isoheptadecanoyl-CDPdiacylglycerol-serine O-phosphatidyltransferase, EC 2.7.8.8
   L-Serine + CDP-1,2-diisoheptadecanoylglycerol → CMP + H+ + Diisoheptadecanoylphosphatidylserine  (cytosol)

140. anteisoheptadecanoyl-CDPdiacylglycerol-serine O-phosphatidyltransferase, EC 2.7.8.8
   L-Serine + CDP-1,2-dianteisoheptadecanoylglycerol → CMP + H+ + Dianteisoheptadecanoylphosphatidylserine  (cytosol)

141. isotetradecanoyl-CDPdiacylglycerol-serine O-phosphatidyltransferase, EC 2.7.8.8
   L-Serine + CDP-1,2-diisotetradecanoylglycerol → CMP + H+ + Diisotetradecanoylphosphatidylserine  (cytosol)

142. isopentadecanoyl-CDPdiacylglycerol-serine O-phosphatidyltransferase, EC 2.7.8.8
   L-Serine + CDP-1,2-diisopentadecanoylglycerol → CMP + H+ + Diisopentadecanoylphosphatidylserine  (cytosol)

143. anteisopentadecanoyl-CDPdiacylglycerol-serine O-phosphatidyltransferase, EC 2.7.8.8
   L-Serine + CDP-1,2-dianteisopentadecanoylglycerol → CMP + H+ + Dianteisopentadecanoylphosphatidylserine  (cytosol)

144. isohexadecanoyl-CDPdiacylglycerol-serine O-phosphatidyltransferase, EC 2.7.8.8
   L-Serine + CDP-1,2-diisohexadecanoylglycerol → CMP + H+ + Diisohexadecanoylphosphatidylserine  (cytosol)

145. D-xylulose-5-phosphate:thiamin diphosphate, EC 2.2.1.1, 2.2.1.3
   TPP + D-Xylulose5-phosphate ⇌ Glyceraldehyde3-phosphate + 2-(1,2-Dihydroxyethyl)-TPP  (cytosol)

146. D-Sedoheptulose-7-phosphate:thiamin diphosphate, EC 2.2.1.1
   TPP + Sedoheptulose7-phosphate ⇌ ribose-5-phosphate + 2-(1,2-Dihydroxyethyl)-TPP  (cytosol)

147. 5'-ribonucleotide phosphohydrolase, EC 3.1.3.5
   H2O + 5'-Ribonucleotide → Phosphate + H+ + Ribonucleoside  (cytosol)

148. FACOAL140(ISO), EC 6.2.1.3
   ATP + CoA + H+ + fa1 → PPi + AMP + fa1coa  (cytosol)

149. isotetradecanoyl-1-acylglycerol-3-phosphate O-acyltransferase, EC 2.3.1.51
   fa1coa + 1-isotetradecanoyl-sn-glycerol 3-phosphate → CoA + 1,2-diisotetradecanoyl-sn-glycerol 3-phosphate  (cytosol)

150. FACOAL150(anteiso), EC 6.2.1.3
   ATP + CoA + H+ + fa4 → PPi + AMP + fa4coa  (cytosol)

151. anteisopentadecanoyl-1-acylglycerol-3-phosphate O-acyltransferase, EC 2.3.1.51
   fa4coa + 1-anteisopentadecanoyl-sn-glycerol 3-phosphate → CoA + 1,2-dianteisopentadecanoyl-sn-glycerol 3-phosphate  (cytosol)

152. FACOAL150(ISO), EC 6.2.1.3
   ATP + CoA + H+ + fa3 → PPi + AMP + fa3coa  (cytosol)

153. isopentadecanoyl-1-acylglycerol-3-phosphate O-acyltransferase, EC 2.3.1.51
   fa3coa + 1-isopentadecanoyl-sn-glycerol 3-phosphate → CoA + 1,2-diisopentadecanoyl-sn-glycerol 3-phosphate  (cytosol)

154. FACOAL160(ISO), EC 6.2.1.3
   ATP + CoA + H+ + fa6 → PPi + AMP + fa6coa  (cytosol)

155. isohexadecanoyl-1-acylglycerol-3-phosphate O-acyltransferase, EC 2.3.1.51
   fa6coa + 1-isohexadecanoyl-sn-glycerol 3-phosphate → CoA + 1,2-diisohexadecanoyl-sn-glycerol 3-phosphate  (cytosol)

156. FACOAL170(anteiso), EC 6.2.1.3
   ATP + CoA + H+ + fa12 → PPi + AMP + fa12coa  (cytosol)

157. anteisoheptadecanoyl-1-acylglycerol-3-phosphate O-acyltransferase, EC 2.3.1.51
   fa12coa + 1-anteisoheptadecanoyl-sn-glycerol 3-phosphate → CoA + 1,2-dianteisoheptadecanoyl-sn-glycerol 3-phosphate  (cytosol)

158. FACOAL170(ISO), EC 6.2.1.3
   ATP + CoA + H+ + fa11 → PPi + AMP + fa11coa  (cytosol)

159. isoheptadecanoyl-1-acylglycerol-3-phosphate O-acyltransferase, EC 2.3.1.51
   fa11coa + 1-isoheptadecanoyl-sn-glycerol 3-phosphate → CoA + 1,2-diisoheptadecanoyl-sn-glycerol 3-phosphate  (cytosol)

160. cysteine synthase (Thiosulfate), EC 4.2.99.8, 2.5.1.47, 2.5.1.49
   H2S2O3 + O-Acetyl-L-serine + trdrd → Acetate + Sulfite + L-Cysteine + trdox  (cytosol)

161. Chloride:hydrogen-peroxide oxidoreductase, EC 1.11.1.10
   H2O2 + 2 Cl- + 2 RH ⇌ 2 H2O + 2 RCl  (cytosol)

162. chloride:hydrogen-peroxide oxidoreductase, EC 1.11.1.10
   H2O2 + Cl- + RH ⇌ 2 H2O + RCl  (cytosol)

163. rxn05778, EC 1.4.1.1, 1.4.1.2, 1.4.1.3, 1.4.1.4, 1.4.1.5, 1.4.1.7, 1.4.1.8, 1.4.1.9, 1.4.1.10, 1.4.1.12, 1.4.1.15, 1.4.1.19, 1.4.1.20
   NADH + NH3 + 2-Oxo acid → H2O + NAD + alpha-Amino acid  (cytosol)

164. rxn05779, EC 1.4.1.1, 1.4.1.2, 1.4.1.3, 1.4.1.4, 1.4.1.5, 1.4.1.7, 1.4.1.8, 1.4.1.9, 1.4.1.10, 1.4.1.12, 1.4.1.15, 1.4.1.19, 1.4.1.20
   NADPH + NH3 + 2-Oxo acid → H2O + NADP + alpha-Amino acid  (cytosol)

165. 3-Acylpyruvate acylhydrolase, EC 3.7.1.5
   H2O + 3-Acylpyruvate → Pyruvate + Carboxylic acid + H+  (cytosol)

166. Orthophosphoric-monoester phosphohydrolase (alkaline optimum), EC 3.1.3.1, 3.1.3.2
   H2O + Phosphate monoester → Phosphate + Alcohol + H+  (cytosol)

167. NADH:ubiquinone oxidoreductase, EC 1.6.5.3
   NADH + H+ + Q → NAD + QH2  (cytosol)

168. ATP:[protein]-L-tyrosine O-phosphotransferase (receptor-type), EC 2.7.10.1, 2.7.10.2, 2.7.12.1, 2.7.12.2
   ATP + Protein tyrosine → ADP + Protein tyrosine phosphate  (cytosol)

169. rxn06285, EC 2.1.1.72
   S-Adenosyl-L-methionine + DNA adenine → S-Adenosyl-homocysteine + H+ + DNA 6-methylaminopurine  (cytosol)

170. alpha-L-fucoside fucohydrolase, EC 3.2.1.51
   H2O + alpha-L-Fucoside → Alcohol + L-Fucose  (cytosol)

171. rxn06394, EC 3.2.1.18
   H2O + GM3 → Neu5Ac + LacCer  (cytosol)

172. NADH:protein-disulfide oxidoreductase, EC 1.8.1.8
   NAD + Protein dithiol → NADH + H+ + Protein disulfide  (cytosol)

173. NADPH:protein-disulfide oxidoreductase, EC 1.8.1.8
   NADP + Protein dithiol ⇌ NADPH + H+ + Protein disulfide  (cytosol)

174. S-(2-Hydroxyacyl)glutathione hydrolase, EC 3.1.2.6
   H2O + S-(2-Hydroxyacyl)glutathione → GSH + 2-Hydroxy carboxylate  (cytosol)

175. 2'-Deoxyribonucleoside diphosphate:oxidized-thioredoxin, EC 1.17.4.1
   trdrd + Ribonucleoside diphosphate → H2O + 2'-Deoxyribonucleoside diphosphate + trdox  (cytosol)

176. 2'-Deoxyribonucleoside triphosphate:oxydized-thioredoxin, EC 1.17.4.2
   Ribonucleoside triphosphate + trdrd → H2O + 2'-Deoxyribonucleoside triphosphate + trdox  (cytosol)

177. Digalactosyl-diacylglycerol galactohydrolase, EC 3.2.1.22
   H2O + DGDG → Galactose + MGDG  (cytosol)

178. rxn06760, EC 3.2.1.18
   H2O + GD1a → Neu5Ac + GM1  (cytosol)

179. D-Galactosyl-N-acetyl-D-galactosaminyl-(N-acetylneuraminyl)-D-, EC 3.2.1.23
   H2O + GM1 → Galactose + GM2  (cytosol)

180. rxn06752, EC 3.2.1.18
   H2O + GM2 → Neu5Ac + GA2  (cytosol)

181. Formate acetyltransferase-glycine, EC 1.97.1.4
   S-Adenosyl-L-methionine + Dihydroflavodoxin + [Formate C-acetyltransferase]-glycine ⇌ L-Methionine + 5'-Deoxyadenosine + Flavodoxin semiquinone + [Formate C-acetyltransferase]-glycin-2-yl radical  (cytosol)

182. Cyanoglycoside glucohydrolase, EC 3.2.1.21
   H2O + Cyanoglycoside → D-Glucose + Cyanohydrin  (cytosol)

183. Formyl-L-methionyl peptide amidohydrolase, EC 3.5.1.88
   H2O + Formyl-L-methionyl peptide ⇌ Formate + H+ + Methionyl peptide  (cytosol)

184. rubredoxin:superoxide oxidoreductase, EC 1.15.1.2
   2 H+ + O2- + Reduced rubredoxin ⇌ H2O2 + Oxidized rubredoxin  (cytosol)

185. rxn07056, EC 3.5.1.1, 3.5.1.2, 3.5.1.3, 3.5.1.4, 3.5.1.5, 3.5.1.6, 3.5.1.12, 3.5.1.19, 3.5.1.20, 3.5.1.29, 3.5.1.30, 3.5.1.35, 3.5.1.38, 3.5.1.42, 3.5.1.43, 3.5.1.44
   H2O + Amide → NH3 + Carboxylic acid  (cytosol)

186. rxn07059, EC 3.5.3.5, 3.5.3.6, 3.5.3.9, 3.5.3.12, 3.5.3.13
   NH3 + Amide → H2O + H+ + Amidines  (cytosol)

187. NADH:quinone oxidoreductase, EC 1.6.5.2
   NADH + H+ + Chinone → NAD + Quinol  (cytosol)

188. protein N6-(octanoyl)lysine:sulfur sulfurtransferase, EC 2.8.1.8
   2 S-Adenosyl-L-methionine + 2 H2S + Protein N6-(octanoyl)lysine → 2 L-Methionine + 2 5'-Deoxyadenosine + Protein N6-(lipoyl)lysine  (cytosol)

189. 3-oxoacyl-[acyl-carrier-protein] reductase (n-C12:1), EC 1.1.1.100
   NADPH + H+ + 3-oxo-cis-dodec-5-enoyl-[acyl-carrier protein] → NADP + (R)-3-hydroxy-cis-dodec-5-enoyl-[acyl-carrier protein]  (cytosol)

190. 3-oxoacyl-[acyl-carrier-protein] reductase (n-C14:1), EC 1.1.1.100
   NADPH + H+ + 3-oxo-cis-myristol-7-eoyl-[acyl-carrier protein] → NADP + (R)-3-hydroxy-cis-myristol-7-eoyl-[acyl-carrier protein]  (cytosol)

191. 3-oxoacyl-[acyl-carrier-protein] reductase (n-C16:1), EC 1.1.1.100
   NADPH + H+ + 3-oxo-cis-palm-9-eoyl-[acyl-carrier protein] → NADP + (R)-3-hydroxy-cis-palm-9-eoyl-[acyl-carrier protein]  (cytosol)

192. 3-oxoacyl-[acyl-carrier-protein] reductase (n-C18:0), EC 1.1.1.100
   NADPH + H+ + 3-Oxooctadecanoyl-[acyl-carrier protein] → NADP + R-3-Hydroxyoctadecanoyl-acyl-carrierprotein-  (cytosol)

193. 3-oxoacyl-[acyl-carrier-protein] reductase (n-C18:1), EC 1.1.1.100
   NADPH + H+ + 3-oxo-cis-vacc-11-enoyl-[acyl-carrier protein] → NADP + (R)-3-hydroxy-cis-vacc-11-enoyl-[acyl-carrier protein]  (cytosol)

194. 3-oxoacyl-[acyl-carrier-protein] reductase (n-C4:0), EC 1.1.1.100
   NADPH + H+ + Acetoacetyl-ACP → NADP + (R)-3-Hydroxyacyl-[acyl-carrier protein]  (cytosol)

195. 1-tetradecanoyl-sn-glycerol 3-phosphate O-acyltransferase (n-C12:0), EC 2.3.1.51
   Dodecanoyl-ACP + 1-dodecanoyl-sn-glycerol 3-phosphate → ACP + 1,2-didodecanoyl-sn-glycerol 3-phosphate  (cytosol)

196. 1-tetradec-7-enoyl-sn-glycerol 3-phosphate O-acyltransferase (n-C14:1), EC 2.3.1.51
   Tetradecenoyl-ACP + 1-tetradec-7-enoyl-sn-glycerol 3-phosphate ⇌ ACP + 1,2-ditetradec-7-enoyl-sn-glycerol 3-phosphate  (cytosol)

197. 1-octadec-7-enoyl-sn-glycerol 3-phosphate O-acyltransferase (n-C18:1), EC 2.3.1.51
   Octadecenoyl-ACP + 1-octadec-11-enoyl-sn-glycerol 3-phosphate ⇌ ACP + 1,2-dioctadec-11-enoyl-sn-glycerol 3-phosphate  (cytosol)

198. 1-tetradecanoyl-sn-glycerol 3-phosphate O-acyltransferase (n-C14:0), EC 2.3.1.51
   Myristoyl-ACP + 1-tetradecanoyl-sn-glycerol 3-phosphate → ACP + 1,2-ditetradecanoyl-sn-glycerol 3-phosphate  (cytosol)

199. 1-hexadecanoyl-sn-glycerol 3-phosphate O-acyltransferase (n-C16:0), EC 2.3.1.51
   Palmitoyl-ACP + 1-hexadecanoyl-sn-glycerol 3-phosphate → ACP + 1,2-dihexadecanoyl-sn-glycerol 3-phosphate  (cytosol)

200. 1-hexadec-7-enoyl-sn-glycerol 3-phosphate O-acyltransferase (n-C16:1), EC 2.3.1.51
   Hexadecenoyl-ACP + 1-hexadec-9-enoyl-sn-glycerol 3-phosphate → ACP + 1,2-dihexadec-9-enoyl-sn-glycerol 3-phosphate  (cytosol)

201. 1-octadecanoyl-sn-glycerol 3-phosphate O-acyltransferase (n-C18:0), EC 2.3.1.51
   Octadecanoyl-ACP + 1-octadecanoyl-sn-glycerol 3-phosphate → ACP + 1,2-dioctadecanoyl-sn-glycerol 3-phosphate  (cytosol)

202. fatty-acid-CoA ligase (decanoate transport via vectoral Co-A coupling), EC 6.2.1.3
   ATP + CoA + H+ + Decanoate → PPi + AMP + Decanoyl-CoA  (cytosol)

203. fatty-acid-CoA ligase (dodecanoate transport via vectoral Co-A coupling), EC 6.2.1.3
   ATP + CoA + H+ + ddca → PPi + AMP + Lauroyl-CoA  (cytosol)

204. fatty-acid-CoA ligase (tetradecenoate transport via vectoral Co-A coupling), EC 6.2.1.3
   ATP + CoA + H+ + tetradecenoate → PPi + AMP + Tetradecenoyl-CoA  (cytosol)

205. fatty-acid-CoA ligase (hexadecenoate transport via vectoral Co-A coupling), EC 6.2.1.3
   ATP + CoA + H+ + hexadecenoate → PPi + AMP + Hexadecenoyl-CoA  (cytosol)

206. fatty-acid-CoA ligase (octadecanoate transport via vectoral Co-A coupling), EC 6.2.1.3
   ATP + CoA + H+ + ocdca → PPi + AMP + strcoa  (cytosol)

207. stearoyl-1-acylglycerol-3-phosphate O-acyltransferase, EC 2.3.1.51
   strcoa + 1-octadecanoyl-sn-glycerol 3-phosphate → CoA + 1,2-dioctadecanoyl-sn-glycerol 3-phosphate  (cytosol)

208. fatty-acid-CoA ligase (octadecenoate transport via vectoral Co-A coupling), EC 6.2.1.3
   ATP + CoA + H+ + octadecenoate → PPi + AMP + Octadecenoyl-CoA  (cytosol)

209. fatty-acid-CoA ligase (hexanoate transport via vectoral Co-A coupling), EC 6.2.1.3
   ATP + CoA + H+ + Hexanoate → PPi + AMP + Hexanoyl-CoA  (cytosol)

210. fatty-acid-CoA ligase (octanoate transport via vectoral Co-A coupling), EC 6.2.1.3
   ATP + CoA + H+ + octanoate → PPi + AMP + Octanoyl-CoA  (cytosol)

211. Glycerophosphodiester phosphodiesterase (Glycerophosphoserine), EC 3.1.4.46
   H2O + Glycerophosphoserine → L-Serine + Glycerol-3-phosphate  (cytosol)

212. Glycerophosphodiester phosphodiesterase (Glycerophosphoglycerol), EC 3.1.4.46
   H2O + Glycerophosphoglycerol → Glycerol-3-phosphate + Glycerol  (cytosol)

213. Lysyl-tRNA synthetase, EC 6.1.1.6
   ATP + L-Lysine + H+ + tRNA(Lys) → PPi + AMP + L-Lysine-tRNA (Lys)  (cytosol)

214. murein L,D-carboxypeptidase (murein5px4p) (periplasm), EC 3.4.17.13
   H2O + two disacharide linked murein units, pentapeptide crosslinked tetrapeptide (A2pm->D-ala) (middle of chain) ⇌ Ala-Ala + two disacharide linked murein units, tripeptide crosslinked tetrapeptide (A2pm->D-ala) (middle of chain)  (cytosol)

215. murein L,D-carboxypeptidase (murein5p5p) (periplasm), EC 3.4.17.13
   H2O + two linked disacharide pentapeptide murein units (uncrosslinked, middle of chain) ⇌ Ala-Ala + two linked disacharide pentapeptide and tripeptide murein units (uncrosslinked, middle of chain)  (cytosol)

216. 5'-nucleotidase (dIMP), EC 3.1.3.5
   H2O + dIMP → Phosphate + H+ + Deoxyinosine  (cytosol)

217. UDP-N-acetyl-D-glucosamine pyrophosphohydrolase (periplasm), EC 3.6.1.45
   H2O + UDP-N-acetylglucosamine → UMP + N-Acetyl-D-glucosamine1-phosphate  (cytosol)

218. ATP:N-acetyl-D-glucosamine 1-phosphotransferase, EC 2.7.1.162
   ATP + N-Acetyl-D-glucosamine ⇌ ADP + N-Acetyl-D-glucosamine1-phosphate  (cytosol)

219. UDPgalactose pyrophosphohydrolase, EC 3.6.1.45
   H2O + UDP-galactose → UMP + D-Galactose 1-phosphate  (cytosol)

220. UDP-D-glucuronate pyrophosphohydrolase (periplasm), EC 3.6.1.45
   H2O + UDPglucuronate → UMP + D-Glucuronate 1-phosphate  (cytosol)

221. 1,4-alpha-glucan branching enzyme, EC 2.4.1.18
   Amylose ⇌ Glycogen  (cytosol)

222. cpd00155 phosphorylase, EC 2.4.1.1
   Phosphate + H+ + Glycogen ⇌ Glucose-1-phosphate + glycogen(n-1)  (cytosol)

223. glycogen phosphorylase, EC 2.4.1.1
   Phosphate + H+ + branching glycogen ⇌ Glucose-1-phosphate + glycogen(n-1)branch  (cytosol)

224. glycogen synthase (ADPGlc), EC 2.4.1.21
   ADPglucose + glycogen(n-1) ⇌ ADP + Glycogen  (cytosol)

225. 1,4-alpha-glucan branching enzyme (glycogen -> bglycogen), EC 2.4.1.18
   Glycogen ⇌ branching glycogen  (cytosol)

226. glycogen synthase (UDPGlc), EC 2.4.1.11
   UDP-glucose + glycogen(n-1) ⇌ UDP + Glycogen  (cytosol)

227. fatty-acid--CoA ligase (n-C26:0), peroxisomal, EC 6.2.1.3
   ATP + CoA + H+ + hexacosanoate → PPi + AMP + Hexacosanoyl-CoA  (cytosol)

228. fatty-acid--CoA ligase (n-C24:0), peroxisomal, EC 6.2.1.3
   ATP + CoA + H+ + tetracosanoate → PPi + AMP + Lignoceroyl-CoA  (cytosol)

229. fatty-acid--CoA ligase (octadecynoate), EC 6.2.1.3
   ATP + CoA + H+ + octadecynoate → PPi + AMP + Octadecynoyl-CoA  (cytosol)

230. 4-amino-5-hydroxymethyl-2-methylpyrimidine synthetase
   AIR → Phosphate + Glycolaldehyde + Toxopyrimidine  (cytosol)

231. cytosine 5-methyltransferase, EC 2.1.1.37
   S-Adenosyl-L-methionine + Cytosine → S-Adenosyl-homocysteine + H+ + 5-Methylcytosine  (cytosol)

232. dihydroxy-acid dehydratase (2,3-dihydroxy-3-methylpentanoate), EC 4.2.1.9
   2,3-Dihydroxy-3-methylvalerate → H2O + (R)-2-Oxo-3-methylpentanoate  (cytosol)

233. alpha-amylase, EC 3.2.1.1
   Starch ⇌ Dextrin  (cytosol)

234. alpha-N-arabinofuranosidase, EC 3.2.1.55
   2 H2O + Arabinan ⇌ 3 L-Arabinose  (cytosol)

235. fatty-acid--CoA ligase (Iso-C16:1), EC 6.2.1.3
   ATP + CoA + Fatty acid (Iso-C16:1) → PPi + AMP + Iso-C16:1 CoA  (cytosol)

236. fatty-acid--CoA ligase (anteiso-C17:1), EC 6.2.1.3
   ATP + CoA + Fatty acid (Anteiso-C17:1) → PPi + AMP + Anteiso-C17:1 CoA  (cytosol)

237. fatty-acid--CoA ligase (Iso-C17:1), EC 6.2.1.3
   ATP + CoA + Fatty acid (Iso-C17:1) → PPi + AMP + Iso-C17:1 CoA  (cytosol)

238. dCMP deaminase (CMP), EC 3.5.4.12
   H2O + CMP + H+ → NH3 + UMP  (cytosol)

239. NAD kinase (dTTP), EC 2.7.1.23
   NAD + TTP → NADP + dTDP  (cytosol)

240. Phosphatidylglycerol phosphate phosphatase (Ecoli), EC 3.1.3.27
   H2O + Phosphatidylglycerophosphate → Phosphate + H+ + Phospatidylglycerol (Ecoli)  (cytosol)

241. CDP-glycerol:poly(glycerophosphate) glycerophosphotransferase, EC 2.7.8.12
   45 CDPglycerol + N-Acetyl-beta-D-mannosaminyl-1,4-N-acetyl-D- glucosaminyldiphosphoundecaprenol → 45 CMP + Prenol-45n teichoic acid  (cytosol)

242. palmitoyl-1-acylglycerol-3-phosphate O-acyltransferase, EC 2.3.1.51
   Palmitoyl-CoA + 1-hexadecanoyl-sn-glycerol 3-phosphate → CoA + 1,2-dihexadecanoyl-sn-glycerol 3-phosphate  (cytosol)

243. myristoyl-1-acylglycerol-3-phosphate O-acyltransferase, EC 2.3.1.51
   Myristoyl-CoA + 1-tetradecanoyl-sn-glycerol 3-phosphate → CoA + 1,2-ditetradecanoyl-sn-glycerol 3-phosphate  (cytosol)

244. isoheptadecanoyl-phosphatidylserine decarboxylase, EC 4.1.1.65
   CO2 + Diisoheptadecanoylphosphatidylethanolamine → 2 H+ + Diisoheptadecanoylphosphatidylserine  (cytosol)

245. anteisoheptadecanoyl-phosphatidylserine decarboxylase, EC 4.1.1.65
   CO2 + Dianteisoheptadecanoylphosphatidylethanolamine → 2 H+ + Dianteisoheptadecanoylphosphatidylserine  (cytosol)

246. isotetradecanoyl-phosphatidylserine decarboxylase, EC 4.1.1.65
   CO2 + Diisotetradecanoylphosphatidylethanolamine → 2 H+ + Diisotetradecanoylphosphatidylserine  (cytosol)

247. isopentadecanoyl-phosphatidylserine decarboxylase, EC 4.1.1.65
   CO2 + Diisopentadecanoylphosphatidylethanolamine → 2 H+ + Diisopentadecanoylphosphatidylserine  (cytosol)

248. anteisopentadecanoyl-phosphatidylserine decarboxylase, EC 4.1.1.65
   CO2 + Dianteisopentadecanoylphosphatidylethanolamine → 2 H+ + Dianteisopentadecanoylphosphatidylserine  (cytosol)

249. isohexadecanoyl-phosphatidylserine decarboxylase, EC 4.1.1.65
   CO2 + Diisohexadecanoylphosphatidylethanolamine → 2 H+ + Diisohexadecanoylphosphatidylserine  (cytosol)

250. palmitoyl-lipoteichoic acid synthesis (n=24), linked, unsubstituted, EC 2.7.8.12
   24 CDPglycerol + Diglucosyl-1,2 dipalmitoylglycerol → 24 CMP + Palmitoyllipoteichoic acid (n=24), linked, unsubstituted  (cytosol)

251. myristoyl-lipoteichoic acid synthesis (n=24), linked, unsubstituted, EC 2.7.8.12
   24 CDPglycerol + Diglucosyl-1,2 dimyristoylglycerol → 24 CMP + Myristoyllipoteichoic acid (n=24), linked, unsubstituted  (cytosol)

252. stearoyl-lipoteichoic acid synthesis (n=24), linked, unsubstituted, EC 2.7.8.12
   24 CDPglycerol + Diglucosyl-1,2 distearoylglycerol → 24 CMP + Stearoyllipoteichoic acid (n=24), linked, unsubstituted  (cytosol)

253. isoheptadecanoyl-lipoteichoic acid synthesis (n=24), linked, unsubstituted, EC 2.7.8.12
   24 CDPglycerol + Diglucosyl-1,2 diisoheptadecanoylglycerol → 24 CMP + Isoheptadecanoyllipoteichoic acid (n=24), linked, unsubstituted  (cytosol)

254. anteisoheptadecanoyl-lipoteichoic acid synthesis (n=24), linked, unsubstituted, EC 2.7.8.12
   24 CDPglycerol + Diglucosyl-1,2 dianteisoheptadecanoylglycerol → 24 CMP + Anteisoheptadecanoyllipoteichoic acid (n=24), linked, unsubstituted  (cytosol)

255. isotetradecanoyl-lipoteichoic acid synthesis (n=24), linked, unsubstituted, EC 2.7.8.12
   24 CDPglycerol + Diglucosyl-1,2 diisotetradecanoylglycerol → 24 CMP + Isotetradecanoyllipoteichoic acid (n=24), linked, unsubstituted  (cytosol)

256. isopentadecanoyl-lipoteichoic acid synthesis (n=24), linked, unsubstituted, EC 2.7.8.12
   24 CDPglycerol + Diglucosyl-1,2 diisopentadecanoylglycerol → 24 CMP + Isopentadecanoyllipoteichoic acid (n=24), linked, unsubstituted  (cytosol)

257. anteisopentadecanoyl-lipoteichoic acid synthesis (n=24), linked, unsubstituted, EC 2.7.8.12
   24 CDPglycerol + Diglucosyl-1,2 dianteisopentadecanoylglycerol → 24 CMP + Anteisopentadecanoyllipoteichoic acid (n=24), linked, unsubstituted  (cytosol)

258. isohexadecanoyl-lipoteichoic acid synthesis (n=24), linked, unsubstituted, EC 2.7.8.12
   24 CDPglycerol + Diglucosyl-1,2 diisohexadecanoylglycerol → 24 CMP + Isohexadecanoyllipoteichoic acid (n=24), linked, unsubstituted  (cytosol)

259. fatty-acid--CoA ligase (Iso-C14:0), EC 6.2.1.3
   ATP + CoA + H+ + fa1 → PPi + AMP + Iso-C14:0 CoA  (cytosol)

260. fatty-acid--CoA ligase (anteiso-C15:0), EC 6.2.1.3
   ATP + CoA + H+ + fa4 → PPi + AMP + Anteiso-C15:0 CoA  (cytosol)

261. fatty-acid--CoA ligase (Iso-C15:0), EC 6.2.1.3
   ATP + CoA + H+ + fa3 → PPi + AMP + Iso-C15:0 CoA  (cytosol)

262. fatty-acid--CoA ligase (Iso-C16:0), EC 6.2.1.3
   ATP + CoA + H+ + fa6 → PPi + AMP + Iso-C16:0 CoA  (cytosol)

263. fatty-acid--CoA ligase (anteiso-C17:0), EC 6.2.1.3
   ATP + CoA + H+ + fa12 → PPi + AMP + Anteiso-C17:0 CoA  (cytosol)

264. fatty-acid--CoA ligase (Iso-C17:0), EC 6.2.1.3
   ATP + CoA + H+ + fa11 → PPi + AMP + Iso-C17:0 CoA  (cytosol)

265. S-Adenosyl-L-methionine:tRNA (guanine-N1-)-methyltransferase, EC 2.1.1.31
   S-Adenosyl-L-methionine + tRNA guanine → S-Adenosyl-homocysteine + H+ + tRNA containing N1-methylguanine  (cytosol)

266. S-Adenosyl-L-methionine:tRNA (guanine-N7-)-methyltransferase, EC 2.1.1.33
   S-Adenosyl-L-methionine + tRNA guanine → S-Adenosyl-homocysteine + tRNA containing N7-methylguanine  (cytosol)

267. S-Adenosyl-L-methionine:tRNA (guanosine-2'-O-)-methyltransferase, EC 2.1.1.34
   S-Adenosyl-L-methionine + tRNA guanine → S-Adenosyl-homocysteine + H+ + tRNA containing 2'-O-methylguanosine  (cytosol)

268. 4-(phosphonooxy)threonine:NAD oxidoreductase, EC 1.1.1.262
   NAD + 4-(Phosphonooxy)-threonine ⇌ NADH + CO2 + 3-Amino-2-oxopropyl phosphate  (cytosol)

269. ferrochelatase
   Fe2+ + Protoporphyrin ⇌ Heme + 2 H+  (cytosol)

270. 3-Hydroxybutyryl-CoA-hydratase
   H2O + Crotonyl-CoA ⇌ 3-Hydroxybutyryl-CoA  (cytosol)

271. 3-Hydroxybutyryl-CoA-reductase
   NAD + 3-Hydroxybutyryl-CoA ⇌ NADH + H+ + Acetoacetyl-CoA  (cytosol)

272. ferredoxin-NADP reductase, EC 1.18.1.2
   NADP + H+ + ferrodoxin (reduced form 4:2) ⇌ NADPH + ferrodoxin (oxidized form 4:2)  (cytosol)

273. Spermidine dehydrogenase
   4-Aminobutanal + 1,3-Propanediamine + FADH2 → H2O + FAD + Spermidine  (cytosol)

274. Peptidoglycan subunit synthesis
   2 Undecaprenyl-diphospho-N-acetylmuramoyl--N-acetylglucosamine-L-ala-D-glu-meso-2-6-diaminopimeloyl-D-ala-D-ala → 2 H+ + 2 Bactoprenyl diphosphate + two linked disacharide pentapeptide murein units (uncrosslinked, middle of chain)  (cytosol)

275. [enzyme]-S-sulfanylcysteine:tRNA-uridine sulfurtransferase(ATP-hydrolysing), EC 2.8.1.4
   ATP + tRNA uridine + C15812 ⇌ PPi + AMP + C15811 + tRNA containing s2U  (cytosol)

276. GDP-mannose: D-fructose-6-phosphate 2-alpha-D-mannosyltransferase, EC 2.4.1.246
   GDP + Mannosylfructose 6-phosphate → D-fructose-6-phosphate + GDP-mannose  (cytosol)